Organism: Punica granatum
Source: MapMan bin assignment (PLAZA 5.0)

Genes assigned to this bin (1):
- PGR031G2465

MapMan bin: Protein modification > phosphorylation > TKL protein kinase superfamily > URK kinase families > protein kinase (URK-3)
Identifier: 18.4.1.29.3
Parent bin: Protein modification > phosphorylation > TKL protein kinase superfamily > URK kinase families
